Protein modification > glycosylation > N-linked glycosylation > dolichol-phosphate-linked oligosaccharide precursor assembly > alpha-1,3/1,6-mannosyltransferase (ALG2)
Salvia bowleyana, MapMan bin assignment (PLAZA 5.0)

Identifier: 18.1.1.4.4
Parent bin: Protein modification > glycosylation > N-linked glycosylation > dolichol-phosphate-linked oligosaccharide precursor assembly

Genes assigned to this bin (1):
- SalBow7G1122
